Photosynthesis > photophosphorylation > photosystem I > assembly and maintenance > assembly factor (PSA3)
Gossypium hirsutum, MapMan bin assignment (PLAZA 5.0)

Identifier: 1.1.4.3.8
Parent bin: Photosynthesis > photophosphorylation > photosystem I > assembly and maintenance

Genes assigned to this bin (2):
- Gohir.A11G067300
- Gohir.D11G071200
